Malonyl-CoA biosynthesis in Denitratisoma oestradiolicum

Class: Lipid metabolism. Proteins placed by automatic annotation (unreviewed entries).

Sub-pathway: malonyl-CoA from acetyl-CoA
Step 1 of 1: biotin carboxylase (EC 6.3.4.14). Genes: accC (DENOEST_3505, A0A6S6XXB3)
  N(6)-biotinyl-L-lysyl-[protein] + hydrogencarbonate + ATP = N(6)-carboxybiotinyl-L-lysyl-[protein] + ADP + phosphate + H(+) [RHEA:13501]
Step 1 of 1: acetyl-CoA carboxytransferase (EC 2.1.3.15). Genes: accD (DENOEST_0747, A0A6S6XYG9), accA (DENOEST_2795, A0A6S6Y3U3)
  N(6)-carboxybiotinyl-L-lysyl-[protein] + acetyl-CoA = N(6)-biotinyl-L-lysyl-[protein] + malonyl-CoA [RHEA:54728]

Not placed at a step:
Member: propionyl-CoA carboxylase (EC 6.4.1.3). Genes: DENOEST_3298 (A0A6S6YRU3)
  propanoyl-CoA + hydrogencarbonate + ATP = (S)-methylmalonyl-CoA + ADP + phosphate + H(+) [RHEA:23720]
